L-leucine biosynthesis in Verticillium nonalfalfae

Class: Amino-acid biosynthesis. Proteins placed by automatic annotation (unreviewed entries).

Sub-pathway: L-leucine from 3-methyl-2-oxobutanoate
Step 2 of 4: 3-isopropylmalate dehydratase (EC 4.2.1.33). Genes: LEU1 (D7B24_006221, A0A3M9YAB5)
  (2R,3S)-3-isopropylmalate = (2S)-2-isopropylmalate [RHEA:32287]
Step 3 of 4: 3-isopropylmalate dehydrogenase (EC 1.1.1.85). Genes: LEU2_2 (D7B24_008203, A0A3M9Y6I0), LEU2_1 (D7B24_005874, A0A3M9YCN0)
  (2R,3S)-3-isopropylmalate + NAD(+) = 4-methyl-2-oxopentanoate + CO2 + NADH [RHEA:32271]
